Alternate Carbon Metabolism in Streptomyces turgidiscabies Car8
Subsystem of EMBL GEMs Streptomyces turgidiscabies Car8, a genome-scale metabolic model of Streptomyces turgidiscabies Car8. It holds 112 reactions and 137 genes.
The model file names no subsystems; reactions are grouped by the subsystem or pathway that their identifiers have in BiGG, VMH, KEGG or MetaCyc, so a group may be only a fragment of its pathway.

1. S-Propane-1,2-diol facilitated transport
   (S)-Propane-1,2-diol [extracellular space] <-> (S)-Propane-1,2-diol [cytosol]

2. Lacaldehyde reductase (S-propane-1,2-diol forming), EC 1.1.1.77
   H+ + L-Lactaldehyde + NADH <-> (S)-Propane-1,2-diol + NAD+  (cytosol)
   Genes: PV735_RS41010

3. 2hh24dd hydratase
   H2O + 2-Hydroxyhepta-2-4-dienedioate -> 2,4-Dihydroxyhept-2-enedioate  (cytosol)
   Genes: PV735_RS28825

4. 2,4-dihydroxyhept-2-ene-1,7-dioic acid aldolase, EC 4.1.2.52
   2,4-Dihydroxyhept-2-enedioate -> Pyruvate + Succinic semialdehyde  (cytosol)

5. 2-dehydro-3-deoxy-6-phosphogalactonate aldolase, EC 4.1.2.55
   2-Dehydro-3-deoxy-D-galactonate 6-phosphate <-> Glyceraldehyde 3-phosphate + Pyruvate  (cytosol)

6. Tagatose-bisphosphate aldolase, EC 4.1.2.40
   D-Tagatose 1,6-biphosphate <-> Dihydroxyacetone phosphate + Glyceraldehyde 3-phosphate  (cytosol)

7. Rhamnulose-1-phosphate aldolase, EC 4.1.2.19
   L-Rhamnulose 1-phosphate <-> Dihydroxyacetone phosphate + L-Lactaldehyde  (cytosol)

8. Lactaldehyde dehydrogenase, EC 1.2.1.22
   H2O + L-Lactaldehyde + NAD+ -> 2 H+ + L-Lactate + NADH  (cytosol)
   Genes: PV735_RS10445 or PV735_RS08580 or exaC or PV735_RS35305

9. 3-hydroxycinnamate hydroxylase, EC 1.14.13.127
   3-hydroxycinnamic acid + H+ + NADH + O2 -> 2,3-dihydroxicinnamic acid + H2O + NAD+  (cytosol)
   Genes: PV735_RS36980 or rox

10. 2,3-dihydroxycinnamate 1,2-dioxygenase, EC 1.13.11.16
   2,3-dihydroxicinnamic acid + O2 -> H+ + 2-hydroxy-6-ketononatrienedioate  (cytosol)

11. 2-hydroxy-6-ketononotrienedioate hydrolase, EC 3.7.1.14
   H2O + 2-hydroxy-6-ketononatrienedioate -> Fumarate + H+ + 2-Oxopent-4-enoate  (cytosol)
   Genes: PV735_RS18270

12. 2-oxopent-4-enoate hydratase, EC 4.2.1.80
   H2O + 2-Oxopent-4-enoate -> 4-Hydroxy-2-oxopentanoate  (cytosol)
   Genes: PV735_RS18280

13. 4-hydroxy-2-oxopentanoate aldolase, EC 4.1.3.39
   4-Hydroxy-2-oxopentanoate -> Acetaldehyde + Pyruvate  (cytosol)
   Genes: dmpG

14. Aldehyde dehydrogenase (acetaldehyde, NAD), EC 1.2.1.5
   Acetaldehyde + H2O + NAD+ -> Acetate + 2 H+ + NADH  (cytosol)
   Genes: PV735_RS08580 or PV735_RS01130 or PV735_RS41010 or exaC or PV735_RS35305 or PV735_RS04440 or PV735_RS03765 or WP_044473555.1 or (PV735_RS16550 and WP_044473555.1)

15. Aldehyde dehydrogenase (acetaldehyde, NADP), EC 1.2.1.5
   Acetaldehyde + H2O + NADP+ -> Acetate + 2 H+ + NADPH  (cytosol)
   Genes: exaC

16. 3-(3-hydroxy-phenyl)propionate hydroxylase, EC 1.14.13.127
   3-(3-hydroxy-phenyl)propionate + H+ + NADH + O2 -> 3-(2,3-Dihydroxyphenyl)propanoate + H2O + NAD+  (cytosol)
   Genes: PV735_RS36980 or rox

17. 2,3-dihydroxypheylpropionate 1,2-dioxygenase, EC 1.13.11.16
   3-(2,3-Dihydroxyphenyl)propanoate + O2 -> H+ + 2-Hydroxy-6-oxonona-2,4-diene-1,9-dioate  (cytosol)

18. 2-hydroxy-6-ketonona-2,4-dienedioic acid hydrolase, EC 3.7.1.14
   H2O + 2-Hydroxy-6-oxonona-2,4-diene-1,9-dioate -> H+ + 2-Oxopent-4-enoate + Succinate  (cytosol)
   Genes: PV735_RS18270

19. 5-dehydro-D-gluconate reductase, EC 1.1.1.69
   5-Dehydro-D-gluconate + H+ + NADPH <-> D-Gluconate + NADP+  (cytosol)
   Genes: PV735_RS13375

20. Gluconokinase, EC 2.7.1.12
   ATP + D-Gluconate -> 6-Phospho-D-gluconate + ADP + H+  (cytosol)
   Genes: WP_006376971.1

21. Arbutin 6-phosphate glucohydrolase, EC 3.2.1.86
   Arbutin 6-phosphate + H2O -> D-Glucose 6-phosphate + Hydroquinone  (cytosol)
   Genes: PV735_RS34265 or PV735_RS25730 or WP_044472092.1

22. Phosphoglucomutase, EC 5.4.2.5
   D-Glucose 1-phosphate <-> D-Glucose 6-phosphate  (cytosol)
   Genes: pgm or PV735_RS39885 or PV735_RS36635

23. Alpha,alpha-trehalose-phosphate synthase (UDP-forming), EC 2.4.1.15
   D-Glucose 6-phosphate + UDPglucose -> H+ + Alpha,alpha'-Trehalose 6-phosphate + UDP  (cytosol)
   Genes: PV735_RS09710

24. Trehalose-6-phosphate hydrolase, EC 3.2.1.93
   H2O + Alpha,alpha'-Trehalose 6-phosphate -> D-Glucose 6-phosphate + D-Glucose  (cytosol)
   Genes: WP_006374188.1 or WP_006375821.1

25. Xylose isomerase, EC 5.3.1.5
   D-Glucose <-> D-Fructose  (cytosol)
   Genes: xylA

26. Hexokinase (D-fructose:ATP), EC 2.7.1.4
   ATP + D-Fructose -> ADP + D-Fructose 6-phosphate + H+  (cytosol)
   Genes: PV735_RS32215 or PV735_RS26590 or PV735_RS27620

27. Mannose-6-phosphate isomerase, EC 5.3.1.8
   D-Mannose 6-phosphate <-> D-Fructose 6-phosphate  (cytosol)
   Genes: PV735_RS38195 or manA

28. Trehalose-phosphatase, EC 3.1.3.12
   H2O + Alpha,alpha'-Trehalose 6-phosphate -> Phosphate + Trehalose  (cytosol)
   Genes: otsB

29. Maltose trehalose isomerase, EC 5.4.99.16
   Trehalose <-> Maltose  (cytosol)
   Genes: PV735_RS04890 or WP_006375823.1

30. Amylomaltase (maltotriose), EC 2.4.1.25
   Maltose + Maltotriose -> D-Glucose + Maltotetraose  (cytosol)
   Genes: malQ

31. Amylomaltase (maltotetraose), EC 2.4.1.25
   Maltose + Maltotetraose -> D-Glucose + Maltopentaose  (cytosol)
   Genes: malQ

32. Amylomaltase (maltopentaose), EC 2.4.1.25
   Maltose + Maltopentaose -> D-Glucose + Maltohexaose  (cytosol)
   Genes: malQ

33. Amylomaltase (maltohexaose), EC 2.4.1.25
   Maltose + Maltohexaose -> D-Glucose + Maltoheptaose  (cytosol)
   Genes: malQ

34. Maltodextrin glucosidase (maltoheptaose), EC 3.2.1.20
   H2O + Maltoheptaose -> D-Glucose + Maltohexaose  (cytosol)
   Genes: PV735_RS30395

35. Maltodextrin glucosidase (maltohexaose), EC 3.2.1.20
   H2O + Maltohexaose -> D-Glucose + Maltopentaose  (cytosol)
   Genes: PV735_RS30395

36. Maltodextrin glucosidase (maltopentaose), EC 3.2.1.74
   H2O + Maltopentaose -> D-Glucose + Maltotetraose  (cytosol)
   Genes: PV735_RS30395

37. Maltodextrin glucosidase (maltotetraose)
   H2O + Maltotetraose -> D-Glucose + Maltotriose  (cytosol)
   Genes: PV735_RS30395

38. Maltodextrin glucosidase (maltotriose), EC 3.2.1.20
   H2O + Maltotriose -> D-Glucose + Maltose  (cytosol)
   Genes: PV735_RS30395

39. N-acetylmuramate 6-phosphate hydrolase, EC 4.2.1.126
   N-acetylmuramate 6-phosphate + H2O -> N-Acetyl-D-glucosamine 6-phosphate + D-Lactate  (cytosol)
   Genes: murQ

40. N-acetylglucosamine-6-phosphate deacetylase, EC 3.5.1.25
   N-Acetyl-D-glucosamine 6-phosphate + H2O -> Acetate + D-Glucosamine 6-phosphate  (cytosol)
   Genes: WP_078507471.1

41. Glucosamine-6-phosphate deaminase, EC 3.5.99.6
   D-Glucosamine 6-phosphate + H2O -> D-Fructose 6-phosphate + Ammonium  (cytosol)
   Genes: nagB or PV735_RS26615

42. N-acetylmannosamine 6-phosphate epimerase, EC 5.1.3.9
   N-Acetyl-D-mannosamine 6-phosphate <-> N-Acetyl-D-glucosamine 6-phosphate  (cytosol)

43. N-Acetylneuraminate lyase, EC 4.1.3.3
   N-Acetylneuraminate -> N-Acetyl-D-mannosamine + Pyruvate  (cytosol)

44. N-acetyl-D-mannosamine kinase, EC 2.7.1.60
   N-Acetyl-D-mannosamine + ATP -> N-Acetyl-D-mannosamine 6-phosphate + ADP + H+  (cytosol)

45. Alcohol dehydrogenase (glycerol), EC 1.1.1.72
   D-Glyceraldehyde + H+ + NADH <-> Glycerol + NAD+  (cytosol)
   Genes: PV735_RS10445 or WP_044473422.1

46. Glycerol kinase, EC 2.7.1.30
   ATP + Glycerol -> ADP + Glycerol 3-phosphate + H+  (cytosol)
   Genes: glpK or PV735_RS36360 or glpK

47. Glycerol-3-phosphatase, EC 3.1.3.21
   Glycerol 3-phosphate + H2O -> Glycerol + Phosphate  (cytosol)
   Genes: PV735_RS16300

48. Alcohol dehydrogenase (butanol), EC 1.1.1, 1.1.1.-
   NAD+ + Butanol <-> Butanal + H+ + NADH  (cytosol)
   Genes: WP_044473422.1

49. Aldehyde dehydrogenase (butanal, NAD)
   Butanal + H2O + NAD+ -> Butyrate (n-C4:0) + 2 H+ + NADH  (cytosol)
   Genes: PV735_RS08580 or PV735_RS35305

50. Aldehyde dehydrogenase (phenylacetaldehyde, NAD), EC 1.2.1.5
   H2O + NAD+ + Phenylacetaldehyde <-> 2 H+ + NADH + Phenylacetic acid  (cytosol)
   Genes: PV735_RS14030 or WP_006382478.1

51. Phenylacetate-CoA ligase, EC 6.2.1.30
   ATP + CoA + Phenylacetic acid -> AMP + Phenylacetyl-CoA + Diphosphate  (cytosol)
   Genes: PV735_RS19220 or paaK

52. Ring 1,2-phenylacetyl-CoA epoxidase (NADPH)
   H+ + NADPH + O2 + Phenylacetyl-CoA -> H2O + NADP+ + Ring 1,2-epoxyphenylacetyl-CoA  (cytosol)
   Genes: paaA and paaC and paaD and paaE and paaB

53. Ring 1,2-epoxyphenylacetyl-CoA isomerase (oxepin-CoA forming)
   Ring 1,2-epoxyphenylacetyl-CoA <-> 2-oxepin-2(3H)-ylideneacetyl-CoA  (cytosol)
   Genes: chcB

54. Oxepin-CoA hydrolase/ 3-oxo-5,6-dehydrosuberyl-CoA semialdehyde dehydrogenase (NADP+)
   2-oxepin-2(3H)-ylideneacetyl-CoA + 2 H2O + NADP+ -> 3-oxo-5,6-dehydrosuberyl-CoA + 2 H+ + NADPH  (cytosol)
   Genes: PV735_RS01495

55. 3-oxo-5,6-dehydrosuberyl-CoA thiolase, EC 2.3.1.223
   3-oxo-5,6-dehydrosuberyl-CoA + CoA -> 2,3-dehydroadipyl-CoA + Acetyl-CoA  (cytosol)
   Genes: PV735_RS01815 and chcB

56. 2,3-dehydroadipyl-CoA hydratase, EC 4.2.1.17
   2,3-dehydroadipyl-CoA + H2O <-> (3S)-3-Hydroxyadipyl-CoA  (cytosol)
   Genes: PV735_RS40890 or PV735_RS21075

57. 3-hydroxyadipyl-CoA dehydrogenase (NAD+), EC 1.1.1.35
   (3S)-3-Hydroxyadipyl-CoA + NAD+ <-> H+ + NADH + 3-Oxoadipyl-CoA  (cytosol)
   Genes: PV735_RS00625

58. Aldehyde dehydrogenase (propanal, NADP)
   H2O + NADP+ + Propanal -> 2 H+ + NADPH + Propionate (n-C3:0)  (cytosol)
   Genes: exaC

59. Propionate kinase, EC 2.7.2.15
   ADP + Propanoyl phosphate <-> ATP + Propionate (n-C3:0)  (cytosol)
   Genes: PV735_RS23595 or otsB

60. Allantoate amidohydrolase, EC 3.5.3.9
   Allantoate + 2 H+ + 2 H2O -> CO2 + 2 Ammonium + (-)-Ureidoglycolate  (cytosol)
   Genes: PV735_RS12450

61. Arginine deiminase, EC 3.5.3.6
   L-Arginine + H2O -> L-Citrulline + Ammonium  (cytosol)
   Genes: ddaH or PV735_RS37345 or WP_086025750.1

62. 6-phospho-beta-glucosidase
   H2O + 6pgg c -> D-Glucose 6-phosphate + D-Glucose  (cytosol)
   Genes: PV735_RS34265 or WP_044472092.1

63. 3,5-cyclic-nucleotide phosphodiesterase
   H2O + Cyclic diguanosine monophosphate -> H+ + 5-Phosphoguanylyl(3->5)guanosine  (cytosol)
   Genes: PV735_RS03215 or PV735_RS06420 or PV735_RS22500 or PV735_RS21340 or PV735_RS25720

64. Cytidine hydrolase, EC 3.2.2.8
   Cytidine + H2O -> Cytosine + D-Ribose  (cytosol)
   Genes: WP_078507058.1

65. Ribokinase, EC 2.7.1.15
   ATP + D-Ribose -> ADP + H+ + Alpha-D-Ribose 5-phosphate  (cytosol)
   Genes: PV735_RS01535 or PV735_RS30840 or PV735_RS33625 or PV735_RS32320

66. 2-dehydro-3-deoxygluconokinase, EC 2.7.1.45
   2-Dehydro-3-deoxy-D-gluconate + ATP -> 2-Dehydro-3-deoxy-D-gluconate 6-phosphate + ADP + H+  (cytosol)
   Genes: PV735_RS19240 or WP_006379612.1

67. Deoxyribokinase, EC 2.7.1.15
   ATP + Deoxyribose -> 2-Deoxy-D-ribose 5-phosphate + ADP + H+  (cytosol)
   Genes: PV735_RS32320

68. Deoxyribose-phosphate aldolase, EC 4.1.2.4
   2-Deoxy-D-ribose 5-phosphate -> Acetaldehyde + Glyceraldehyde 3-phosphate  (cytosol)
   Genes: deoC

69. D(-)-tartrate dehydratase, EC 4.2.1.81
   D-tartrate -> H2O + Oxaloacetate  (cytosol)
   Genes: PV735_RS35990

70. Beta-fructofuranosidase, EC 3.2.1.26
   H2O + Sucrose 6-phosphate -> D-Fructose + D-Glucose 6-phosphate  (cytosol)
   Genes: PV735_RS00470

71. Fructose-1-phosphate kinase, EC 2.7.1.56
   ATP + D-Fructose 1-phosphate -> ADP + D-Fructose 1,6-bisphosphate + H+  (cytosol)
   Genes: PV735_RS09680 or pfkB

72. L-galactonate oxidoreductase, EC 1.1.1.
   L-Galactonate + NAD+ -> H+ + NADH + D-Tagaturonate  (cytosol)
   Genes: PV735_RS27495 or PV735_RS19255 or PV735_RS40515

73. Glucuronate isomerase (D-galacturonate), EC 5.3.1.12
   D-Galacturonate <-> D-Tagaturonate  (cytosol)

74. Galactonate dehydratase, EC 4.2.1.6
   D-Galactonate -> 2-Dehydro-3-deoxy-D-galactonate + H2O  (cytosol)
   Genes: dgoD

75. 2-dehydro-3-deoxygalactonokinase, EC 2.7.1.58
   2-Dehydro-3-deoxy-D-galactonate + ATP -> 2-Dehydro-3-deoxy-D-galactonate 6-phosphate + ADP + H+  (cytosol)

76. A-galactosidase (melibiose), EC 3.2.1.22
   H2O + Melibiose -> D-Galactose + D-Glucose  (cytosol)
   Genes: PV735_RS30395 or PV735_RS28620

77. Galactokinase, EC 2.7.1.6
   ATP + D-Galactose <-> ADP + Alpha-D-Galactose 1-phosphate + H+  (cytosol)
   Genes: galK

78. Glucarate dehydratase, EC 4.2.1.40
   D-Glucarate -> 5-Dehydro-4-deoxy-D-glucarate + H2O  (cytosol)
   Genes: PV735_RS04365 or WP_044473287.1

79. 5-dehydro-4-deoxyglucarate aldolase, EC 4.1.2.20
   5-Dehydro-4-deoxy-D-glucarate -> 2-Hydroxy-3-oxopropanoate + Pyruvate  (cytosol)

80. Hydroxypyruvate isomerase, EC 5.3.1.22
   Hydroxypyruvate <-> 2-Hydroxy-3-oxopropanoate  (cytosol)
   Genes: PV735_RS00080

81. Tartronate semialdehyde reductase, EC 1.1.1.60
   2-Hydroxy-3-oxopropanoate + H+ + NADH <-> (R)-Glycerate + NAD+  (cytosol)
   Genes: WP_006373826.1 or PV735_RS45670 or WP_044472295.1

82. Galactitol-1-phosphate dehydrogenase, EC 1.1.1.251, 1.1.1.
   Galactitol 1-phosphate + NAD+ <-> H+ + NADH + D-Tagatose 6-phosphate  (cytosol)
   Genes: PV735_RS21440 or PV735_RS40515

83. Phosphofructokinase, EC 2.7.1.56
   ATP + D-Tagatose 6-phosphate -> ADP + H+ + D-Tagatose 1,6-biphosphate  (cytosol)
   Genes: PV735_RS09680

84. Hydroxypyruvate reductase (NADH), EC 1.1.1.81
   H+ + Hydroxypyruvate + NADH -> (R)-Glycerate + NAD+  (cytosol)
   Genes: PV735_RS00020

85. L-idonate 5-dehydrogenase, EC 1.1.1.366
   5-Dehydro-D-gluconate + H+ + NADH <-> L-Idonate + NAD+  (cytosol)
   Genes: PV735_RS13370

86. L-indonate 5-dehydrogenase (NADP), EC 1.1.1.264
   5-Dehydro-D-gluconate + H+ + NADPH -> L-Idonate + NADP+  (cytosol)
   Genes: PV735_RS13370

87. Ketoinositol reductase
   Myo-Inositol + NADP+ <-> H+ + NADPH + 2-Inosose  (cytosol)
   Genes: PV735_RS02725

88. B-galactosidase, EC 3.2.1.23
   H2O + Lactose -> D-Galactose + D-Glucose  (cytosol)
   Genes: PV735_RS43455 or WP_006379201.1 or WP_006382050.1 or PV735_RS20180 or WP_078507379.1

89. B-galactosidase, EC 3.2.1.23
   H2O + Lactose -> D-Galactose + D-Glucose  (periplasm)
   Genes: PV735_RS29595

90. Methylmalonyl-CoA mutase
   Succinyl-CoA -> (S)-Methylmalonyl-CoA  (cytosol)
   Genes: PV735_RS00610

91. Methylmalonyl-CoA epimerase, EC 5.1.99.1
   (R)-Methylmalonyl-CoA <-> (S)-Methylmalonyl-CoA  (cytosol)
   Genes: mce or PV735_RS01935

92. Methylmalonyl-CoA mutase, EC 5.4.99.2
   Succinyl-CoA -> (R)-Methylmalonyl-CoA  (cytosol)
   Genes: PV735_RS35235 or PV735_RS00610 or (PV735_RS41175 and PV735_RS41520) or (WP_006381628.1 and PV735_RS04650)

93. 2-Oxobutanoate formate lyase, EC 2.3.1.54
   2-Oxobutanoate + CoA -> Formate + Propanoyl-CoA  (cytosol)
   Genes: pflB or (pflA and pflB)

94. Formyl-CoA Transferase, EC 2.8.3.16
   Formyl-CoA + Oxalate <-> Formate + Oxalyl-CoA  (cytosol)
   Genes: frc

95. Oxalyl-CoA decarboxylase, EC 4.1.1.8
   H+ + Oxalyl-CoA -> CO2 + Formyl-CoA  (cytosol)
   Genes: oxc

96. Phosphate acetyltransferase, EC 2.3.1.8
   Phosphate + Propanoyl-CoA -> CoA + Propanoyl phosphate  (cytosol)

97. Phosphoglycolate phosphatase, EC 3.1.3.18
   2-Phosphoglycolate + H2O -> Glycolate + Phosphate  (cytosol)
   Genes: PV735_RS46365

98. Glycolate oxidase
   Glycolate + Ubiquinone-8 -> Glyoxylate + Ubiquinol-8  (cytosol)
   Genes: PV735_RS25050

99. Glycolate oxidase
   Glycolate + Menaquinone 8 -> Glyoxylate + Menaquinol 8  (cytosol)
   Genes: PV735_RS25050

100. Glycolate oxidase
   2-Demethylmenaquinone 8 + Glycolate -> 2-Demethylmenaquinol 8 + Glyoxylate  (cytosol)
   Genes: PV735_RS25050

101. Phosphomannomutase, EC 5.4.2.8
   D-Mannose 1-phosphate <-> D-Mannose 6-phosphate  (cytosol)
   Genes: glmM or PV735_RS38195 or PV735_RS12690 or PV735_RS35325

102. Mannose 6-phosphate phosphatase
   H2O + D-Mannose 6-phosphate -> D-Mannose + Phosphate  (cytosol)
   Genes: PV735_RS12765

103. Hexokinase (D-mannose:ATP), EC 2.7.1.7
   ATP + D-Mannose -> ADP + H+ + D-Mannose 6-phosphate  (cytosol)
   Genes: PV735_RS26590

104. L-rhamnose isomerase, EC 5.3.1.14
   L-Rhamnose <-> L-Rhamnulose  (cytosol)
   Genes: rhaI

105. Rhamnulokinase, EC 2.7.1.5
   ATP + L-Rhamnulose -> ADP + H+ + L-Rhamnulose 1-phosphate  (cytosol)
   Genes: PV735_RS03615

106. Sucrose hydrolyzing enzyme, EC 3.2.1.48
   H2O + Sucrose -> D-Fructose + D-Glucose  (cytosol)
   Genes: PV735_RS00470

107. Taurine dioxygenase, EC 1.14.11.17
   2-Oxoglutarate + O2 + Taurine -> Aminoacetaldehyde + CO2 + H+ + Sulfite + Succinate  (cytosol)
   Genes: PV735_RS43685 or PV735_RS37385 or PV735_RS34415

108. UDPglucose 4-epimerase, EC 5.1.3.2
   UDPglucose <-> UDPgalactose  (cytosol)
   Genes: PV735_RS43355 or PV735_RS39845 or denD or PV735_RS22250 or galE or PV735_RS40490 or PV735_RS44405 or PV735_RS27310

109. Uridine hydrolase, EC 3.2.2.3
   H2O + Uridine -> D-Ribose + Uracil  (cytosol)
   Genes: WP_078507058.1

110. 4-methyl-2-oxopentaoate dehydrogenase (ferredoxin)
   4-Methyl-2-oxopentanoate + CoA + Ferredoxin (oxidized form 4:2) <-> CO2 + H+ + Isovaleryl-CoA + Ferredoxin (reduced form 4:2)  (cytosol)

111. Xylose isomerase, EC 5.3.1.5
   D-Xylose <-> D-Xylulose  (cytosol)
   Genes: xylA

112. Xylulokinase, EC 2.7.1.17
   ATP + D-Xylulose -> ADP + H+ + D-Xylulose 5-phosphate  (cytosol)
   Genes: xylB

Genes: PV735_RS28825, PV735_RS36980, rox, PV735_RS13375, PV735_RS34265, PV735_RS25730, WP_044472092.1, murQ, WP_078507471.1, PV735_RS10445, WP_044473422.1, PV735_RS14030, WP_006382478.1, PV735_RS08580, PV735_RS01130, PV735_RS41010, exaC, PV735_RS35305, PV735_RS04440, PV735_RS03765, WP_044473555.1, PV735_RS16550, PV735_RS12450, malQ, ddaH, PV735_RS37345, WP_086025750.1, PV735_RS03215, PV735_RS06420, PV735_RS22500, PV735_RS21340, PV735_RS25720, WP_078507058.1, PV735_RS19240, WP_006379612.1, PV735_RS40890, PV735_RS21075, PV735_RS32320, deoC, PV735_RS35990, PV735_RS00470, frc, PV735_RS09680, pfkB, PV735_RS16300, nagB, PV735_RS26615, PV735_RS27495, PV735_RS19255, PV735_RS40515, dgoD, galK, PV735_RS30395, PV735_RS28620, PV735_RS04365, WP_044473287.1, PV735_RS21440, PV735_RS25050, glpK, PV735_RS36360, WP_006376971.1, PV735_RS00625, PV735_RS26590, PV735_RS32215, PV735_RS27620, PV735_RS18270, dmpG, PV735_RS00080, PV735_RS00020, PV735_RS13370, PV735_RS02725, PV735_RS43455, WP_006379201.1, WP_006382050.1, PV735_RS20180, WP_078507379.1, PV735_RS29595, PV735_RS38195, manA, mce, PV735_RS01935, PV735_RS00610, PV735_RS35235, PV735_RS41175, PV735_RS41520, WP_006381628.1, PV735_RS04650, PV735_RS12765, PV735_RS04890, WP_006375823.1, pflB, pflA, PV735_RS18280, oxc, PV735_RS01495, PV735_RS01815, chcB, paaA, paaC, paaD, paaE, paaB, PV735_RS19220, paaK, PV735_RS46365, pgm, PV735_RS39885, PV735_RS36635, glmM, PV735_RS12690, PV735_RS35325, PV735_RS23595, otsB, PV735_RS01535, PV735_RS30840, PV735_RS33625, rhaI, PV735_RS03615, PV735_RS43685, PV735_RS37385, PV735_RS34415, WP_006374188.1, WP_006375821.1, PV735_RS09710, WP_006373826.1, PV735_RS45670, WP_044472295.1, PV735_RS43355, PV735_RS39845, denD, PV735_RS22250, galE, PV735_RS40490, PV735_RS44405, PV735_RS27310, xylA, xylB